Organism: Ceratophyllum demersum
Source: MapMan bin assignment (PLAZA 5.0)

Genes assigned to this bin (3):
- CDE04G0204
- CDE06G1354
- CDE06G1399

MapMan bin: Cell cycle organisation > cell cycle control > regulation > transcription factor (DEL)
Identifier: 13.1.2.3
Parent bin: Cell cycle organisation > cell cycle control > regulation
